UDP-N-acetyl-alpha-D-glucosamine biosynthesis in Ramlibacter tataouinensis TTB310

Class: Nucleotide-sugar biosynthesis. Proteins placed by automatic annotation (unreviewed entries).

Sub-pathway: UDP-N-acetyl-alpha-D-glucosamine from N-acetyl-alpha-D-glucosamine 1-phosphate
Step 1 of 1: UDP-N-acetylglucosamine diphosphorylase (EC 2.7.7.23); glucosamine-1-phosphate N-acetyltransferase (EC 2.3.1.157). Genes: glmU (Rta_07530, F5XXN1)
  N-acetyl-alpha-D-glucosamine 1-phosphate + UTP + H(+) = UDP-N-acetyl-alpha-D-glucosamine + diphosphate [RHEA:13509]
  alpha-D-glucosamine 1-phosphate + acetyl-CoA = N-acetyl-alpha-D-glucosamine 1-phosphate + CoA + H(+) [RHEA:13725]
